MapMan bin: Protein degradation > peptidase families > metallopeptidase activities > carboxypeptidase activities > SOL carboxypeptidase
Species: Chondrus crispus
Database: MapMan bin assignment (Mercator4 X4, Ensembl Plants 39)
Identifier: 19.5.5.7.2
Parent bin: Protein degradation > peptidase families > metallopeptidase activities > carboxypeptidase activities

Genes assigned to this bin (1):
- CHC_T00006197001 (hypothetical protein)
